Organism: Chenopodium quinoa
Source: MapMan bin assignment (MapMan store resource 546)

Genes assigned to this bin (1):
- aur62036156-ra

MapMan bin: Redox homeostasis > tocopherol biosynthesis > tyrosine aminotransferase
Identifier: 10.6.1
Parent bin: Redox homeostasis > tocopherol biosynthesis
